KBase model GCF_000223905.1, a genome-scale metabolic model of Haloarcula hispanica ATCC 33960: subsystems with one or two reactions
The model file names no subsystems; reactions are grouped by the subsystem or pathway that their identifiers have in BiGG, VMH, KEGG or MetaCyc, so a group may be only a fragment of its pathway.

Biosynthesis of siderophore group nonribosomal peptides
1. Isochorismate pyruvate-hydrolase (rxn02177_c0), EC 3.3.2.1
   H2O + Isochorismate → Pyruvate + 2,3-Dihydroxy-2,3-dihydrobenzoate  (cytosol)
   Genes: HAH_RS12580

Benzoate degradation
1. (S)-3-Hydroxybutanoyl-CoA:NADP+ oxidoreductase (rxn01452_c0), EC 1.1.1.157
   NADP + (S)-3-Hydroxybutyryl-CoA ⇌ NADPH + H+ + Acetoacetyl-CoA  (cytosol)
   Genes: HAH_RS16775 and HAH_RS04900 and HAH_RS06895
2. 4-Carboxymethylbut-3-en-4-olide enol-lactonohydrolase (rxn02144_c0), EC 3.1.1.24
   H2O + 3-oxoadipate-enol-lactone → H+ + 3-Oxoadipate  (cytosol)
   Genes: HAH_RS06200

Cysteine Metabolism
1. Sulfate adenyltransferase (rxn09240_c0)
   H2O + ATP + GTP + Sulfate ⇌ Phosphate + PPi + GDP + H+ + APS  (cytosol)
   Genes: HAH_RS06370
2. O3-acetyl-L-serine:thiosulfate 2-amino-2-carboxyethyltransferase (reducing, L-cysteine-forming) (rxn05733_c0), EC 2.5.1.47, 2.5.1.49
   H2S2O3 + O-Acetyl-L-serine + trdrd → Acetate + H+ + Sulfite + L-Cysteine + trdox  (cytosol)
   Genes: HAH_RS08890 and cysK [HAH_RS04315]

glycerol-3-phosphate to cytochrome bo oxidase electron transfer
1. sn-glycerol 3-phosphate:ubiquinone-8 oxidoreductase (rxn08556_c0), EC 1.1.5.3, 1.1.99.5
   Glycerol-3-phosphate + Ubiquinone-8 → Glycerone-phosphate + Ubiquinol-8  (cytosol)
   Genes: glpB [HAH_RS06145] and glpA [HAH_RS06140]
2. anaerobic glycerol-3-phosphate dehydrogenase (rxn08558_c0), EC 1.1.5.3, 1.1.99.5
   Glycerol-3-phosphate + 2-Demethylmenaquinone 8 → Glycerone-phosphate + 2-Demethylmenaquinol 8  (cytosol)
   Genes: glpB [HAH_RS06145] and glpA [HAH_RS06140]

(aminomethyl)phosphonate degradation
1. diphosphate phosphohydrolase (rxn00001_c0), EC 3.6.1.1
   H2O + PPi → 2 Phosphate + H+  (cytosol)
   Genes: HAH_RS02730

Tyrosine metabolism
1. 5-Oxopent-3-ene-1,2,5-tricarboxylate carboxy-lyase (rxn03041_c0), EC 4.1.1.68
   H+ + 5-Carboxy-2-oxohept-3-enedioate → CO2 + 2-Hydroxyhepta-2,4-dienedioate  (cytosol)
   Genes: HAH_RS01415
2. rxn02885 (rxn02885_c0), EC 5.3.2.M1, 5.3.3.-
   2-Hydroxyhepta-2,4-dienedioate → 2-Oxohept-3-enedioate  (cytosol)
   Genes: HAH_RS01415 and HAH_RS05495

Polycyclic aromatic hydrocarbon degradation
1. 1-hydroxy-2-naphthoate,NADH:oxygen oxidoreductase (2-hydroxylating, decarboxylating) (rxn03906_c0), EC 1.14.13.1, 1.14.13.135
   NADH + O2 + 2 H+ + 1-Hydroxy-2-naphthoate → H2O + NAD + CO2 + 1,2-Naphthalenediol  (cytosol)
   Genes: HAH_RS17090

Transport, Vacuolar
1. H2Ot5 (rxn05319_c0)
   H2O [cytosol] → H2O [extracellular space]
2. GLUt2 (rxn05297_c0)
   L-Glutamate [extracellular space] + H+ [extracellular space] ⇌ L-Glutamate [cytosol] + H+ [cytosol]
   Genes: HAH_RS18385

Inositol phosphate metabolism
1. 1D-myo-Inositol 1-phosphate phosphohydrolase (rxn00881_c0), EC 3.1.3.25
   H2O + Inositol 1-phosphate → Phosphate + L-Inositol  (cytosol)
   Genes: HAH_RS07920
2. 1D-myo-Inositol 4-phosphate phosphohydrolase (rxn00882_c0), EC 3.1.3.25
   H2O + Inositol 4-phosphate → Phosphate + L-Inositol  (cytosol)
   Genes: HAH_RS07920

Purine and Pyrimidine Biosynthesis
1. dihydroorotic acid (menaquinone-8) (rxn08336_c0), EC 1.3.3.1
   S-Dihydroorotate + Menaquinone 8 → Orotate + Menaquinol 8  (cytosol)
   Genes: HAH_RS01095

Peptidoglycan Metabolism
1. Undecaprenyl-diphospho-N-acetylmuramoyl-(N-acetylglucosamine)- (rxn03406_c0), EC 6.3.1.2
   ATP + NH3 + Undecaprenyl-diphospho-N-acetylmuramoyl-(N-acetylglucosamine)-L-alanyl-D-glutamyl-L-lysyl-D-alanyl-D-alanine → ADP + Phosphate + H+ + Undecaprenyl-diphospho-N-acetylmuramoyl-(N-acetylglucosamine)-L-alanyl-D-glutaminyl-L-lysyl-D-alanyl-D-alanine  (cytosol)
   Genes: glnA2 [HAH_RS16475] and glnA [HAH_RS00315]

Lipoic acid metabolism
1. ATP:lipoate adenylyltransferase (rxn07584_c0), EC 2.7.7.63
   ATP + Lipoate ⇌ PPi + Lipoyl-AMP  (cytosol)
   Genes: HAH_RS13160 and HAH_RS12250

superoxide radicals degradation
1. Superoxide:superoxide oxidoreductase (rxn00206_c0), EC 1.15.1.1
   2 H+ + 2 O2- → O2 + H2O2  (cytosol)
   Genes: sod [HAH_RS07145]

superpathway of chorismate metabolism
1. GTP 7,8-8,9-dihydrolase (rxn00299_c0), EC 3.5.4.16
   H2O + GTP → Formate + H+ + 7,8-Dihydroneopterin 3'-triphosphate  (cytosol)
   Genes: mptA [HAH_RS02645]
2. 1,4-dihydroxy-2-naphthoate octaprenyltransferase (rxn08333_c0), EC 2.5.1.74
   1-4-Dihydroxy-2-naphthoate + Farnesylfarnesylgeraniol → CO2 + PPi + 2-Demethylmenaquinol 8  (cytosol)

choline-O-sulfate degradation
1. Choline sulfate sulfohydrolase (rxn00756_c0), EC 3.1.6.6
   H2O + Choline sulfate → Sulfate + H+ + Choline  (cytosol)
   Genes: HAH_RS07275 and HAH_RS17785 and HAH_RS10840 and HAH_RS18095 and HAH_RS10260 and HAH_RS05895

Lysine degradation
1. 6-Amino-2-oxohexanoate cyclation (rxn02916_c0)
   2-Oxo-6-aminocaproate → H2O + H+ + delta1-Piperideine-2-carboxylate  (cytosol)
2. Butanoyl-CoA:(acceptor) 2,3-oxidoreductase (rxn00868_c0), EC 1.3.1.44, 1.3.8.1
   NADH + H+ + Crotonyl-CoA → NAD + Butyryl-CoA  (cytosol)
   Genes: HAH_RS16875 and HAH_RS12100 and HAH_RS06940 and HAH_RS07355 and HAH_RS06890 and HAH_RS09005 and HAH_RS08205

Citric Acid Cycle
1. fumarate reductase (rxn08527_c0), EC 1.3.99.1
   Fumarate + Menaquinol 8 ⇌ Succinate + Menaquinone 8  (cytosol)
   Genes: (HAH_RS04345 and HAH_RS08285) or HAH_RS08270 or (HAH_RS04345 and HAH_RS08275 and HAH_RS08285)
2. fumarate reductase (rxn08528_c0), EC 1.3.99.1
   Fumarate + 2-Demethylmenaquinol 8 ⇌ Succinate + 2-Demethylmenaquinone 8  (cytosol)
   Genes: (HAH_RS04345 and HAH_RS08285) or HAH_RS08270 or (HAH_RS04345 and HAH_RS08275 and HAH_RS08285)

Dioxin degradation
1. salicylate,NADH:oxygen oxidoreductase (1-hydroxylating, decarboxylating) (rxn00589_c0), EC 1.14.13.1
   NADH + O2 + 2 H+ + SALC → H2O + NAD + CO2 + Catechol  (cytosol)
   Genes: HAH_RS17090

Oxidoreduction of electron transfer metabolites
1. NADH dehydrogenase (ubiquinone-8 & 3.5 protons) (rxn10122_c0), EC 1.6.5.3
   NADH [cytosol] + 4.5 H+ [cytosol] + Ubiquinone-8 [cytosol] ⇌ NAD [cytosol] + 3.5 H+ [extracellular space] + Ubiquinol-8 [cytosol]
   Genes: HAH_RS17570 or (HAH_RS09830 and HAH_RS09880 and HAH_RS03620 and HAH_RS12265 and HAH_RS09835 and HAH_RS09840 and HAH_RS09850 and HAH_RS19050 and HAH_RS09855 and nuoK [HAH_RS09865] and HAH_RS09845 and HAH_RS09875 and HAH_RS03615 and nuoL [HAH_RS09870])

rubber biosynthesis
1. Farnesyl diphosphate:Isopentenyl diphosphate farnesyl cistransferase (rxn03843_c0), EC 2.5.1.-
   Isopentenyldiphosphate + Farnesyldiphosphate → PPi + H+ + trans,trans,cis-Geranylgeranyl diphosphate  (cytosol)
   Genes: HAH_RS10925

Tryptophan metabolism
1. L-tryptophan indole-lyase (deaminating; pyruvate-forming) (rxn00473_c0), EC 4.1.99.1
   H2O + L-Tryptophan → NH3 + Pyruvate + indol  (cytosol)
   Genes: HAH_RS13970

Lipids
1. acyl-CoA dehydrogenase (hexadecanoyl-CoA) (rxn05732_c0)
   NADH + H+ + (2E)-Hexadecenoyl-CoA → NAD + Palmitoyl-CoA  (cytosol)
   Genes: HAH_RS16875 and HAH_RS12100 and HAH_RS06940 and HAH_RS07355 and HAH_RS06890 and HAH_RS09005 and HAH_RS08205

Glutathione metabolism
1. L-cysteinylglycine dipeptidase (rxn00650_c0), EC 3.4.11.1, 3.4.11.2, 3.4.11.23
   H2O + Cys-Gly ⇌ Glycine + L-Cysteine  (cytosol)
   Genes: map [HAH_RS03155]
2. glutathione gamma-glutamylaminopeptidase (rxn00350_c0), EC 2.3.2.2, 3.4.19.13
   L-Glutamate + Cys-Gly → H2O + GSH  (cytosol)

Phenylalanine metabolism
1. (S)-3-hydroxyacyl-CoA:NAD+ oxidoreductase (rxn04750_c0), EC 1.1.1.157, 1.1.1.35
   NAD + 4 H+ + (3S)-3-Hydroxyadipyl-CoA ⇌ NADH + 3-Oxoadipyl-CoA  (cytosol)
   Genes: HAH_RS04900 and HAH_RS12075 and HAH_RS16775 and HAH_RS06895 and HAH_RS08200
2. L-Phenylalanine:2-oxoglutarate aminotransferase (rxn00493_c0), EC 2.6.1.1, 2.6.1.5, 2.6.1.57
   2-Oxoglutarate + L-Phenylalanine ⇌ L-Glutamate + Phenylpyruvate  (cytosol)
   Genes: hisC [HAH_RS05410]

heterolactic fermentation
1. rxn11040 (rxn11040_c0), EC 1.1.1.343, 1.1.1.44
   NAD + 6-Phospho-D-gluconate ⇌ NADH + CO2 + D-Ribulose5-phosphate  (cytosol)
   Genes: gnd [HAH_RS12935]

adenosylcobalamin biosynthesis II (aerobic)
1. S-adenosyl-L-methionine:uroporphyrinogen-III C-methyltransferase (rxn05005_c0), EC 2.1.1.107
   S-Adenosyl-L-methionine + UroporphyrinogenIII ⇌ S-Adenosyl-homocysteine + H+ + Precorrin 1  (cytosol)
   Genes: cobA [HAH_RS01635]
2. S-adenosyl-L-methionine:precorrin-1 C-methyltransferase (rxn05006_c0), EC 2.1.1.107
   S-Adenosyl-L-methionine + Precorrin 1 ⇌ S-Adenosyl-homocysteine + Precorrin 2  (cytosol)
   Genes: cobA [HAH_RS01635]

Butanoate metabolism
1. Acetoacetate:CoA ligase (AMP-forming) (rxn00988_c0), EC 6.2.1.16
   ATP + CoA + Acetoacetate → PPi + AMP + H+ + Acetoacetyl-CoA  (cytosol)
   Genes: HAH_RS04155 and HAH_RS08165 and HAH_RS06205 and HAH_RS08995 and HAH_RS07225

aerobic respiration I (cytochrome c)
1. dihydronicotinamide adenine dinucleotide-coenzyme Q reductase (rxn08975_c0), EC 1.6.5.2, 1.6.5.3, 1.6.5.9
   NADH + H+ + Ubiquinone-8 → NAD + Ubiquinol-8  (cytosol)
   Genes: (HAH_RS05760 and HAH_RS09180 and HAH_RS09990) or HAH_RS17960
2. fumarate reductase complex (i.e. FRD, involved in anaerobic respiration, repressed in aerobic respiration) (rxn09272_c0), EC 1.3.5.1, 1.3.99.1
   Succinate + Ubiquinone-8 ⇌ Fumarate + Ubiquinol-8  (cytosol)
   Genes: (HAH_RS04345 and HAH_RS08285) or HAH_RS08270 or (HAH_RS04345 and HAH_RS08275 and HAH_RS08285)

acetoin degradation
1. acetyl-CoA:acetoin O-acetyltransferase (rxn09953_c0), EC 2.3.1.190
   NAD + CoA + ACTN ⇌ NADH + Acetyl-CoA + H+ + Acetaldehyde  (cytosol)
   Genes: pdhA [HAH_RS04380] and pdhA [HAH_RS01035] and HAH_RS01025

Selenocompound metabolism
1. ATP:selenide, water phosphotransferase (rxn02569_c0), EC 2.7.9.3
   H2O + ATP + Selenide ⇌ Phosphate + AMP + 2 H+ + Selenophosphate  (cytosol)
   Genes: selD [HAH_RS18845]

pyruvate fermentation to hexanol (engineered)
1. trans-2-hexenoyl-CoA  reductase (NAD+) (rxn10010_c0), EC 1.3.1.44
   NADH + H+ + (2E)-Hexenoyl-CoA → NAD + Hexanoyl-CoA  (cytosol)
   Genes: HAH_RS16875 and HAH_RS12100 and HAH_RS06890 and HAH_RS07355 and HAH_RS06940 and HAH_RS08205 and HAH_RS09005

long-chain fatty acid activation
1. acyl-coenzyme A ligase (rxn09449_c0), EC 6.2.1.3
   ATP + CoA + ocdca → PPi + AMP + H+ + strcoa  (cytosol)
   Genes: HAH_RS04155 and HAH_RS08165 and HAH_RS06205 and HAH_RS08995 and HAH_RS07225
2. acyl-coenzyme A ligase (rxn05736_c0), EC 6.2.1.3
   ATP + CoA + Myristic acid → PPi + AMP + H+ + Myristoyl-CoA  (cytosol)
   Genes: HAH_RS04155 and HAH_RS08165 and HAH_RS06205 and HAH_RS08995 and HAH_RS07225

Biotin metabolism
1. 7,8-Diaminononanoate:carbon-dioxide cyclo-ligase (rxn02277_c0), EC 6.3.3.3
   ATP + CO2 + 7-8-Diaminononanoate → ADP + Phosphate + 3 H+ + Dethiobiotin  (cytosol)
   Genes: bioD [HAH_RS07410]
2. 6-Carboxyhexanoyl-CoA:L-alanine C-carboxyhexanoyltransferase (decarboxylating) (rxn02297_c0), EC 2.3.1.47
   L-Alanine + H+ + Pimeloyl-CoA → CoA + CO2 + 8-Amino-7-oxononanoate  (cytosol)
   Genes: bioF [HAH_RS07405]

Valine, leucine, and isoleucine metabolism
1. 3-Hydroxy-2-methylpropanoate:NAD+ oxidoreductase (rxn01480_c0), EC 1.1.1.31
   NAD + 3-Hydroxyisobutyrate ⇌ NADH + H+ + 3-Oxo-2-methylpropanoate  (cytosol)
   Genes: HAH_RS04900 and HAH_RS12075 and HAH_RS16775 and HAH_RS06895 and HAH_RS08200
2. 3-isopropylmalate dehydrogenase (rxn13022_c0)
   NAD + 2-Isopropylmalate → NADH + CO2 + 4MOP  (cytosol)

Central Metabolism
1. 2-oxoglutarate synthase (rev) (rxn05939_c0), EC 1.2.7.3
   CO2 + H+ + Succinyl-CoA + Reducedferredoxin ⇌ CoA + 2-Oxoglutarate + Oxidizedferredoxin  (cytosol)
   Genes: (HAH_RS06650 and HAH_RS09030) or (HAH_RS06655 and HAH_RS09035)

Carbon fixation pathways in prokaryotes
1. Succinate:(acceptor) oxidoreductase (rxn00288_c0), EC 1.3.99.1
   Fumarate + FADH2 → FAD + Succinate + H+  (cytosol)
   Genes: HAH_RS08270 or (HAH_RS04345 and HAH_RS08275 and HAH_RS08285)

Channel-type facilitator
1. potassium transport out via proton antiport (rxn05596_c0), EC 2.A.37.-.-
   H+ [extracellular space] + K+ [cytosol] ⇌ H+ [cytosol] + K+ [extracellular space]
   Genes: (HAH_RS06850 and HAH_RS06840 and HAH_RS16195 and HAH_RS17845) or (HAH_RS00445 and HAH_RS14240 and HAH_RS02555 and HAH_RS04795 and HAH_RS17850 and HAH_RS06835 and HAH_RS04805 and HAH_RS14515 and HAH_RS16230 and trkA [HAH_RS10210])

trehalose biosynthesis I
1. UDPglucose:D-glucose-6-phosphate 1-alpha-D-glucosyltransferase (rxn00605_c0), EC 2.4.1.15
   UDP-glucose + D-glucose-6-phosphate ⇌ UDP + Trehalose 6-phosphate  (cytosol)
   Genes: HAH_RS04775

Nucleotide Metabolism
1. adenylate kinase (Inorganic triphosphate) (rxn10052_c0)
   AMP + Triphosphate ⇌ ADP + PPi  (cytosol)
   Genes: HAH_RS02840

superpathway of histidine, purine, and pyrimidine biosynthesis
1. (S)-dihydroorotate:quinone oxidoreductase (rxn08335_c0), EC 1.3.3.1, 1.3.5.2
   S-Dihydroorotate + Ubiquinone-8 → Orotate + Ubiquinol-8  (cytosol)
   Genes: HAH_RS01095

Transport, Outer Membrane Porin
1. Potassium uptake (rxn05206_c0), EC 1.A.1.-.-
   K+ [extracellular space] ⇌ K+ [cytosol]
   Genes: HAH_RS02275

Fatty acid activation
1. fatty-acid--CoA ligase (octadecenoate) (rxn09448_c0)
   ATP + CoA + octadecenoate → PPi + AMP + Octadecenoyl-CoA  (cytosol)
   Genes: HAH_RS04155 and HAH_RS08165 and HAH_RS06205 and HAH_RS08995 and HAH_RS07225

Threonine and Lysine Metabolism
1. diaminopimelate dehydrogenase (rxn10484_c0)
   NADPH + NH3 + 2 H+ + tetrahydrodipicolinate → NADP + meso-2,6-Diaminopimelate  (cytosol)

Fatty Acid Metabolism
1. fatty acid synthase (n-C18:0) (rxn09429_c0)
   2 NADPH + 3 H+ + Malonyl-CoA + Palmitate → H2O + 2 NADP + CoA + CO2 + ocdca  (cytosol)

superpathway of phospholipid biosynthesis I (bacteria)
1. acyl-CoA:sn-glycerol-3-phosphate 1-O-acyltransferase (rxn10204_c0), EC 2.3.1.15
   Glycerol-3-phosphate + strcoa → CoA + 1-octadecanoyl-sn-glycerol 3-phosphate  (cytosol)

Fatty acid synthesis
1. Fatty acid biosynthesis (n-C18:0) (rxn10954_c0)
   8 H2O + 16 NADP + 7 CO2 + 7 ACP + Octadecanoyl-ACP → 16 NADPH + 15 H+ + Acetoacetyl-ACP + 7 Malonyl-acyl-carrierprotein-  (cytosol)
2. b-ketoacyl synthetase (n-C18:1) (rxn10030_c0)
   15 NADPH + Acetyl-CoA + 22 H+ + 8 Malonyl-CoA → 7 H2O + 15 NADP + 9 CoA + 8 CO2 + octadecenoate  (cytosol)

superpathway of (Kdo)2-lipid A biosynthesis
1. D-arabinose-5-phosphate aldose-ketose-isomerase (rxn01117_c0), EC 5.3.1.13
   D-Ribulose5-phosphate → D-Arabinose5-phosphate  (cytosol)

L-lysine biosynthesis I
1. L-Aspartate-4-semialdehyde hydro-lyase (adding pyruvate and cyclizing) (rxn01644_c0), EC 4.2.1.52
   Pyruvate + L-Aspartate4-semialdehyde → 2 H2O + H+ + Dihydrodipicolinate  (cytosol)

Teichoic acid biosynthesis
1. trans-hexaprenyltranstransferase (rxn03891_c0), EC 2.5.1.-, 2.5.1.30
   Isopentenyldiphosphate + all-trans-Hexaprenyl diphosphate → PPi + H+ + all-trans-Heptaprenyl diphosphate  (cytosol)

Lipid A-core biosynthesis (E. coli K-12)
1. heptosyltransferase I (LPS core synthesis) (rxn08710_c0), EC 2.4.-.-
   3 H+ + kdo2-lipid a + ADP-L-glycero-D-manno-heptose → ADP + heptosyl-kdo2-lipidA  (cytosol)
2. heptosyltransferase II (LPS core synthesis) (rxn08711_c0), EC 2.-.-.-
   ADP-L-glycero-D-manno-heptose + heptosyl-kdo2-lipidA → ADP + heptosyl-heptosyl-kdo2-lipidA  (cytosol)

Toluene degradation
1. 4-Hydroxybenzaldehyde:NADP+ oxidoreductase (rxn00958_c0), EC 1.2.1.7
   H2O + NADP + p-Hydroxybenzaldehyde → NADPH + 2 H+ + 4-Hydroxybenzoate  (cytosol)

D-Alanine metabolism
1. D-AlanineD-Alanine ligase (ADP-forming) (rxn00851_c0), EC 6.3.2.4
   ATP + 2 D-Alanine → ADP + Phosphate + H+ + Ala-Ala  (cytosol)

Carbon fixation in photosynthetic organisms
1. D-fructose-6-phosphate D-erythrose-4-phosphate-lyase (adding phosphate; acetyl-phosphate-forming) (rxn00548_c0), EC 4.1.2.22
   Phosphate + D-fructose-6-phosphate → H2O + Acetylphosphate + D-Erythrose4-phosphate  (cytosol)